Lateral root development

Organism: Oryza glaberrima
Source: Plant Reactome R-OGL-9030693; GO: lateral root development (GO:0048527)

Inferred computationally, by protein orthology, from the curated rice pathway; names of forms and residue numbers follow that pathway's proteins.

Parent pathway: Root structure development
Child pathways:
- Lateral root initiation

Genes (sub-pathways included) (5): LOC127763205, LOC127766065, LOC127766188, ORGLA01G0086900, ORGLA05G0032700